A KEGG organism pathway
Organism: Spirosoma radiotolerans (Prokaryotes > Bacteria > Bacteroidota > Spirosoma)
Derived from the reference map by orthology, which does not show that the pathway is active here.
Only part of this genome's gene assignments is listed here.

[Reactions]
3-Hydroxy-L-kynurenine => 3-Hydroxyanthranilate. 3-Hydroxy-L-kynurenine + H2O <=> 3-Hydroxyanthranilate + L-Alanine (R02668, EC 3.7.1.3). Catalysed by kynureninase: SD10_13785.
3-Hydroxyanthranilate => Cinnavalininate. 2 3-Hydroxyanthranilate + 4 Oxygen <=> Cinnavalininate + 2 Superoxide + 2 Hydrogen peroxide + 2 H+ (R02670, EC 1.11.1.21, 1.11.1.6). Catalysed by catalase: SD10_15525, katE (SD10_20410); catalase-peroxidase: SD10_27665.
Indole-3-acetaldehyde => Indole-3-acetate. Indole-3-acetaldehyde + NAD+ + H2O <=> Indole-3-acetate + NADH + H+ (R02678, EC 1.2.1.3). Catalysed by aldehyde dehydrogenase (NAD+): SD10_11145.
(Indol-3-yl)acetamide => Indole-3-acetate. (Indol-3-yl)acetamide + H2O <=> Indole-3-acetate + Ammonia (R03096, EC 3.5.1.4). Catalysed by amidase: SD10_07005, SD10_16030, SD10_20115.
3-Indoleacetonitrile => Indole-3-acetate. 3-Indoleacetonitrile + 2 H2O <=> Indole-3-acetate + Ammonia (R03093, EC 3.5.5.1). Catalysed by nitrilase: SD10_10580.
L-Formylkynurenine => Formylanthranilate. L-Formylkynurenine + H2O <=> Formylanthranilate + L-Alanine (R03936, EC 3.7.1.3). Catalysed by kynureninase: SD10_13785.
L-Kynurenine => Anthranilate. L-Kynurenine + H2O <=> Anthranilate + L-Alanine (R00987, EC 3.7.1.3). Catalysed by kynureninase: SD10_13785.
3-Hydroxykynurenamine => 4,8-Dihydroxyquinoline. 3-Hydroxykynurenamine + Oxygen <=> 4,8-Dihydroxyquinoline + Ammonia + Hydrogen peroxide (R04907, EC 1.4.3.4). Catalysed by monoamine oxidase: SD10_01245.
2-Oxoadipate => Glutaryl-CoA. 2-Oxoadipate + CoA + NAD+ <=> Glutaryl-CoA + CO2 + NADH + H+ (R01933, EC 1.2.1.-). Catalysed by dihydrolipoyl dehydrogenase: SD10_22845, SD10_25420; 2-oxoglutarate dehydrogenase E2 component (dihydrolipoamide succinyltransferase): SD10_00165, SD10_16380.
Glutaryl-CoA => Crotonoyl-CoA. Glutaryl-CoA + Electron-transferring flavoprotein <=> Crotonoyl-CoA + Reduced electron-transferring flavoprotein + CO2 (R02488, EC 1.3.8.6). Catalysed by glutaryl-CoA dehydrogenase: SD10_18130.
Crotonoyl-CoA => (S)-3-Hydroxybutanoyl-CoA. (S)-3-Hydroxybutanoyl-CoA <=> Crotonoyl-CoA + H2O (R03026, EC 4.2.1.17). Catalysed by 3-hydroxyacyl-CoA dehydrogenase / enoyl-CoA hydratase / 3-hydroxybutyryl-CoA epimerase: SD10_01220.
(S)-3-Hydroxybutanoyl-CoA => Acetoacetyl-CoA. (S)-3-Hydroxybutanoyl-CoA + NAD+ <=> Acetoacetyl-CoA + NADH + H+ (R01975, EC 1.1.1.35). Catalysed by 3-hydroxyacyl-CoA dehydrogenase / enoyl-CoA hydratase / 3-hydroxybutyryl-CoA epimerase: SD10_01220.
Acetoacetyl-CoA => Acetyl-CoA. 2 Acetyl-CoA <=> CoA + Acetoacetyl-CoA (R00238, EC 2.3.1.9). Catalysed by acetyl-CoA C-acetyltransferase: SD10_01235, SD10_16180.
5-Hydroxykynurenamine => 4,6-Dihydroxyquinoline. 5-Hydroxykynurenamine + H2O + Oxygen <=> 4,6-Dihydroxyquinoline + Ammonia + Hydrogen peroxide + H2O (R04908, EC 1.4.3.4). Catalysed by monoamine oxidase: SD10_01245.
Serotonin => 5-Hydroxyindoleacetaldehyde. Serotonin + H2O + Oxygen <=> 5-Hydroxyindoleacetaldehyde + Ammonia + Hydrogen peroxide (R02908, EC 1.4.3.4). Catalysed by monoamine oxidase: SD10_01245.
5-Hydroxyindoleacetaldehyde => 5-Hydroxyindoleacetate. 5-Hydroxyindoleacetaldehyde + NAD+ + H2O <=> 5-Hydroxyindoleacetate + H+ + NADH (R04903, EC 1.2.1.3). Catalysed by aldehyde dehydrogenase (NAD+): SD10_11145.
Tryptamine => Indole-3-acetaldehyde. Tryptamine + H2O + Oxygen <=> Indole-3-acetaldehyde + Ammonia + Hydrogen peroxide (R02173, EC 1.4.3.4). Catalysed by monoamine oxidase: SD10_01245.

Name of this pathway: Tryptophan metabolism - Spirosoma radiotolerans
KEGG pathway srd00380
Class: Metabolism > Amino acid metabolism
